A KEGG organism pathway
Organism: Sulfuriferula sp. AH1 (Prokaryotes > Bacteria > Betaproteobacteria > Sulfuriferula)
The steps and any description are KEGG's general ones. This genome's genes are matched to them by orthology.

[Genes]
* CAP31_02910: endonuclease III [K10773; EC 3.2.2.-, 4.2.99.18]
* CAP31_01635: A/G-specific adenine glycosylase [K03575; EC 3.2.2.31]
* CAP31_13760: DNA-formamidopyrimidine glycosylase [K10563; EC 3.2.2.23, 4.2.99.18]
* CAP31_04335: DNA-3-methyladenine glycosylase [K01247; EC 3.2.2.21]
* CAP31_02695: SPO1 DNA polymerase [K21929; EC 3.2.2.27]
* CAP31_12355: exodeoxyribonuclease III [K01142; EC 3.1.11.2]
* CAP31_13880: exodeoxyribonuclease III [K01142; EC 3.1.11.2]
* CAP31_11040: DNA polymerase I [K02335; EC 2.7.7.7]
* CAP31_05515: single-stranded-DNA-specific exonuclease RecJ [K07462; EC 3.1.-.-]
* ligA (CAP31_11680): DNA ligase (NAD(+)) LigA [K01972; EC 6.5.1.2]

The pathway described above: Base excision repair - Sulfuriferula sp. AH1
KEGG pathway sulf03410
Class: Genetic Information Processing > Replication and repair
